D-alanine biosynthesis in Pelistega suis

Class: Amino-acid biosynthesis. Proteins placed by automatic annotation (unreviewed entries).

Sub-pathway: D-alanine from L-alanine
Step 1 of 1: alanine racemase (EC 5.1.1.1). Genes: alr (HKX39_06025, A0A849P866)
  L-alanine = D-alanine [RHEA:20249]
